Organism: Medicago truncatula

Inferred computationally, by protein orthology, from the curated rice pathway; names of forms and residue numbers follow that pathway's proteins.

Steps, following the curated links (steps without a link are placed after those that make their inputs):

Step 1. Conversion of arginine to ornithine
Equation: H2O + L-Arg => Urea + L-Orn
Compartment: mitochondrial matrix
Catalysed by: Homologues of Arginase, arginase activity (EC 3.5.3.1)
Where:
  L-Arg = L-argininium(1+)
  L-Orn = L-ornithinium(1+)
  Homologues of Arginase = any of ARGAH, LOC11423071, LOC25480222
Followed by: step 2

Step 2. Conversion of ornithine to glutamate g-semialdehyde
Equation: L-Orn + 2OG => L-Glu5S + L-Glu
Compartment: mitochondrial matrix
Catalysed by: LOC120577437, L-ornithine transaminase activity (EC 2.6.1.13)
Where:
  2OG = 2-oxoglutarate(2-)
  L-Glu5S = L-glutamic 5-semialdehyde zwitterion
  L-Glu = L-glutamate(1-)

Step 3. Conversion of P5C to L-Pro
Equation: 1PYR-5COOH + NAD(P)H + H+ => L-Pro + NAD(P)+
Compartment: cytosol
Catalysed by: LOC11414041, pyrroline-5-carboxylate reductase activity (EC 1.5.1.2)
Where:
  1PYR-5COOH = (S)-1-pyrroline-5-carboxylate
  L-Pro = L-proline zwitterion

Step 4. Conversion of P5C to glutamate
Equation: 1PYR-5COOH + NAD+ => NADH + H+ + L-Glu
Compartment: mitochondrial matrix
Catalysed by: LOC11442772, L-glutamate gamma-semialdehyde dehydrogenase (NAD+) activity (EC 1.2.1.88)

Members (6): ARGAH, LOC11414041, LOC11423071, LOC11442772, LOC120577437, LOC25480222

Pathway: Arginine degradation
Plant Reactome R-MTR-1119289; GO: obsolete L-arginine catabolic process to proline via ornithine (GO:0010121)

Parent pathway: Amino acid biosynthesis